# CADM2
Organism: Bos taurus

Receptors in cell-cell communication lists:
CADM1: listed by ConnectomeDB2025; inferred from the human pair; PMID 30131958
CADM2: listed by ConnectomeDB2025; inferred from the human pair; PMID 30131958
CADM3: listed by ConnectomeDB2025; inferred from the human pair; PMID 30131958
CADM4: listed by ConnectomeDB2025; inferred from the human pair; PMID 30131958